Pathway: Two-component system - Salinirubellus salinus
KEGG pathway ssai02020
Organism: Salinirubellus salinus (Prokaryotes > Archaea > Methanobacteriota > Salinirubellus)
The steps and any description are KEGG's general ones. This genome's genes are matched to them by orthology.
Class: Environmental Information Processing > Signal transduction

Interactions and regulation (reference wiring, genes placed by orthology)
The complex of N0B31_12605 [cheA] + N0B31_09605 [mcp] + N0B31_12615 [cheW] activates N0B31_12530 [cheY] and cheB by phosphorylation.
cheB inhibits N0B31_09605 [mcp] by demethylation.
N0B31_12600 [cheR] activates N0B31_09605 [mcp] by methylation.

Genes
N0B31_10895: PstS family phosphate ABC transporter substrate-binding protein [K02040]
N0B31_10915: substrate-binding domain-containing protein [K02040]
N0B31_04830: COX15/CtaA family protein [K02259; EC 1.17.99.9]
N0B31_03680: CoA ester lyase [K01644; EC 4.1.3.34]
N0B31_08165: triphosphoribosyl-dephospho-CoA synthase [K05966; EC 2.4.2.52]
N0B31_20795: OFA family MFS transporter [K08177]
N0B31_18710: P-II family nitrogen regulator [K04751]
N0B31_18725: P-II family nitrogen regulator [K04751]
glnA (N0B31_11905): type I glutamate--ammonia ligase [K01915; EC 6.3.1.2]
N0B31_00985: acetyl-CoA C-acyltransferase [K00626; EC 2.3.1.9]
N0B31_01015: 3-ketoacyl-CoA thiolase [K00626; EC 2.3.1.9]
N0B31_05295: thiolase family protein [K00626; EC 2.3.1.9]
N0B31_07740: acetyl-CoA acyltransferase [K00626; EC 2.3.1.9]
N0B31_14370: thiolase domain-containing protein [K00626; EC 2.3.1.9]
N0B31_14775: thiolase domain-containing protein [K00626; EC 2.3.1.9]
N0B31_19365: thiolase family protein [K00626; EC 2.3.1.9]
N0B31_20425: thiolase domain-containing protein [K00626; EC 2.3.1.9]
N0B31_12600: chemotaxis protein CheR [K00575; EC 2.1.1.80]
N0B31_09605: methyl-accepting chemotaxis protein [K03406]
N0B31_12615: chemotaxis protein CheW [K03408]
N0B31_12605: chemotaxis protein CheA [K03407; EC 2.7.13.3]
N0B31_12530: response regulator [K03413]
cheB (N0B31_12610): chemotaxis-specific protein-glutamate methyltransferase CheB [K03412; EC 3.1.1.61, 3.5.1.44]
N0B31_15355: cytochrome ubiquinol oxidase subunit I [K00425; EC 7.1.1.7]
N0B31_15360: cytochrome d ubiquinol oxidase subunit II [K00426; EC 7.1.1.7]
wecB (N0B31_19265): UDP-N-acetylglucosamine 2-epimerase (non-hydrolyzing) [K01791; EC 5.1.3.14]
wecB (N0B31_19660): UDP-N-acetylglucosamine 2-epimerase (non-hydrolyzing) [K01791; EC 5.1.3.14]
N0B31_19260: nucleotide sugar dehydrogenase [K02472; EC 1.1.1.336]
